KBase model GCF_000023965.1: Vitamin B6 metabolism
Organism: Halomicrobium mukohataei DSM 12286
3 reactions and 6 genes.
The model file names no subsystems; reactions are grouped by the subsystem or pathway that their identifiers have in BiGG, VMH, KEGG or MetaCyc, so a group may be only a fragment of its pathway.

1. D-erythrose 4-phosphate:NAD+ oxidoreductase (rxn01331_c0), EC 1.2.1.72
   H2O + NAD + D-Erythrose4-phosphate => NADH + 2 H+ + 4-Phosphoerythronate  (cytosol)
   Genes: gap
   KEGG R01825

2. O-Phospho-4-hydroxy-L-threonine phospho-lyase (adding water) (rxn03446_c0), EC 4.2.3.1
   H2O + 4-(Phosphonooxy)-threonine => Phosphate + 4-Hydroxy-L-threonine  (cytosol)
   Genes: HMUK_RS03995 and thrC and thrC and HMUK_RS13975
   KEGG R05086

3. Pyridoxal 5-phosphate synthase (rxn05144_c0)
   L-Glutamine + Glyceraldehyde3-phosphate + D-Ribulose5-phosphate => 3 H2O + Phosphate + Pyridoxal phosphate + L-Glutamate + H+  (cytosol)
   Genes: pdxT or pdxS